# Oxidative phosphorylation - Pseudaeromonas aegiceratis
KEGG pathway pagi00190
Organism: Pseudaeromonas aegiceratis (Prokaryotes > Bacteria > other Gammaproteobacteria > Pseudaeromonas)
Genes are placed on KEGG's reference pathway by orthology. The organism may not use every step.
Class: Metabolism > Energy metabolism

## Reactions
Succinate + Quinone => Fumarate + Hydroquinone. Quinone + Succinate <=> Hydroquinone + Fumarate (R02164, EC 1.3.5.1). Catalysed by succinate dehydrogenase flavoprotein subunit: frdA (ABHF91_03780); succinate dehydrogenase iron-sulfur subunit: ABHF91_03775.

## Other genes on the map
ABHF91_05985: NAD(P)/FAD-dependent oxidoreductase [K03885; EC 1.6.5.9]
ABHF91_03770: fumarate reductase subunit

## Modules complete in this genome
Cytochrome bd ubiquinol oxidase (M00153)
Cytochrome o ubiquinol oxidase (M00417)
F-type ATPase, prokaryotes and chloroplasts (M00157)
